Pathway: Fanconi anemia pathway - Carettochelys insculpta (pitted-shelled turtle)
KEGG pathway ciz03460
Organism: Carettochelys insculpta (pitted-shelled turtle) (Eukaryotes > Animals > Reptiles > Testudines)
The steps and any description are KEGG's general ones. This genome's genes are matched to them by orthology.
Only part of this genome's gene assignments is listed here.
Class: Genetic Information Processing > Replication and repair

Interactions and regulation (reference wiring, genes placed by orthology)
The complex of ATRIP + ATR phosphorylates FANCG and FANCI.
The complex of USP1 + WDR48 inhibits FANCL.
TELO2 activates ATR.
ATR phosphorylates BRCA1.
The complex of FANCG + FANCL + UBE2T + CENPX + FANCC + HES4/HES1 + FANCE + FANCF ubiquitinates FANCI and FANCD2.
FANCD2 activates BRCA2 and FAN1.
BRCA2 activates RAD51.
FAN1 activates the complex of MLH1 + PMS2.
The complex of BLM + RMI1 + RMI2 + TOP3A/TOP3B binds RPA1/RPA3.
BRIP1 binds the complex of PALB2 + BRCA2.
BRIP1 activates the complex of MLH1 + PMS2.
The complex of PALB2 + BRCA2 activates RAD51C.

Genes
REV3L (142011373): (RefSeq) DNA polymerase zeta catalytic subunit [K02350; EC 2.7.7.7]
TOP3A (142021462): (RefSeq) DNA topoisomerase 3-alpha [K03165; EC 5.6.2.1]
TOP3B (142022668): (RefSeq) DNA topoisomerase 3-beta-1 isoform X1 [K03165; EC 5.6.2.1]
POLH (142011001): (RefSeq) DNA polymerase eta isoform X1 [K03509; EC 2.7.7.7]
POLI (142013243): (RefSeq) DNA polymerase iota isoform X1 [K03510; EC 2.7.7.7]
POLK (142013703): (RefSeq) DNA polymerase kappa [K03511; EC 2.7.7.7]
REV1 (142011818): DNA repair protein REV1 [K03515; EC 2.7.7.-]
RAD51 (142015369): DNA repair protein RAD51 [K04482]
HES4 (142000917): hairy and enhancer of split 1 [K06054]
HES1 (142018341): hairy and enhancer of split 1 [K06054]
ATR (142018486): (RefSeq) serine\/threonine-protein kinase ATR [K06640; EC 2.7.11.1]
RPA1 (142023019): replication factor A1 [K07466]
MLH1 (142009720): DNA mismatch repair protein MLH1 [K08734]
BRCA2 (142004696): breast cancer 2 susceptibility protein [K08775]
MUS81 (142018875): crossover junction endonuclease MUS81 [K08991; EC 3.1.22.-]
SLX4 (142021502): structure-specific endonuclease subunit SLX4 (BTB/POZ domain-containing protein 12) [K10484]
BRCA1 (142002888): breast cancer type 1 susceptibility protein [K10605; EC 2.3.2.27]
FANCL (142010901): E3 ubiquitin-protein ligase FANCL [K10606; EC 2.3.2.27]
RPA3 (142007981): replication factor A3 [K10740]
ERCC4 (142021534): DNA excision repair protein ERCC-4 [K10848; EC 3.1.-.-]
PMS2 (142021460): DNA mismatch repair protein PMS2 [K10858]
RAD51C (142023219): RAD51-like protein 2 [K10870]
EME1 (142023634): structure-specific endonuclease subunit EME1 [K10882; EC 3.1.22.-]
FANCC (142013567): fanconi anemia group C protein [K10890]
FANCD2 (142019117): fanconi anemia group D2 protein [K10891]
FANCE (142001818): fanconi anemia group E protein [K10892]
FANCF (142015480): fanconi anemia group F protein [K10893]
FANCG (142013895): fanconi anemia group G protein [K10894]
FANCI (142019643): fanconi anemia group I protein [K10895]
PALB2 (142021934): partner and localizer of BRCA2 [K10897]
BLM (142019805): (RefSeq) recQ-like DNA helicase BLM isoform X1 [K10901; EC 5.6.2.4]
ATRIP (142018967): ATR interacting protein [K10905]
RMI1 (142013587): RecQ-mediated genome instability protein 1 [K10990]
TELO2 (142021896): telomere length regulation protein [K11137]
USP1 (142017954): (RefSeq) ubiquitin carboxyl-terminal hydrolase 1 isoform X1 [K11832; EC 3.4.19.12]
UBE2T (142001983): (RefSeq) ubiquitin-conjugating enzyme E2 T isoform X1 [K13960; EC 2.3.2.23]
CENPX (142023412): centromere protein X [K15360]
WDR48 (142008138): WD repeat-containing protein 48 [K15361]
BRIP1 (142023246): (RefSeq) Fanconi anemia group J protein [K15362; EC 5.6.2.3]
FAN1 (142019455): (RefSeq) fanconi-associated nuclease 1 [K15363; EC 3.1.21.-, 3.1.4.1]
RMI2 (142021636): RecQ-mediated genome instability protein 2 [K15365]
POLN (142012243): (RefSeq) DNA polymerase nu [K16618; EC 2.7.7.7]
